One subsystem of Gut microbiome atlas model msp_0235, a genome-scale metabolic model of unclassified Bacteroides (metagenomic species pangenome msp_0235): 13 reactions.
The model file names no subsystems; reactions are grouped by the subsystem or pathway that their identifiers have in BiGG, VMH, KEGG or MetaCyc, so a group may be only a fragment of its pathway.

1. Testosterone:NAD+ oxidoreductase, EC 1.1.1.51, 1.1.1.63, 1.1.1.239
   NADH + H+ + Androstenedione -> NAD + Testosterone  (cytosol)

2. 5alpha-pregnane-3,20-dione:NADP+ 5-oxidoreductase, EC 1.3.1.30
   NADPH + H+ + Progesterone -> NADP + 5alpha-Pregnane-3,20-dione  (cytosol)

3. 3beta-Hydroxyandrost-5-en-17-one 3-sulfate sulfohydrolase, EC 3.1.6.2
   H2O + Dehydroepiandrosterone sulfate -> Sulfate + H+ + DHA  (cytosol)

4. Cholesterol-sulfate sulfohydrolase, EC 3.1.6.2
   Sulfate + Cholesterol <-> H2O + Cholesterol sulfate  (cytosol)

5. Pregnenolone-sulfate sulfohydrolase, EC 3.1.6.2
   Sulfate + Pregnenolone <-> H2O + Pregnenolone sulfate  (cytosol)

6. Estrone 3-sulfate sulfohydrolase, EC 3.1.6.1
   H2O + Estrone 3-sulfate -> Sulfate + H+ + Estrone  (cytosol)

7. Estradiol-17beta:NAD+ 17-oxidoreductase, EC 1.1.1.51, 1.1.1.62
   NADH + H+ + Estrone -> NAD + Estradiol  (cytosol)

8. Estradiol-17beta:NADP+ 17-oxidoreductase, EC 1.1.1.51, 1.1.1.62
   NADPH + H+ + Estrone -> NADP + Estradiol  (cytosol)

9. 5alpha-Dihydrodeoxycorticosterone:NADP+ 5-oxidoreductase, EC 1.3.1.30
   NADPH + H+ + DOC <-> NADP + Allopregnane-21-ol-3,20-dione  (cytosol)

10. Estriol:NAD+ 17-oxidoreductase, EC 1.1.1.62
   NADH + H+ + 16alpha-Hydroxyestrone -> NAD + Estriol  (cytosol)

11. Estriol:NADP+ 17-oxidoreductase, EC 1.1.1.62
   NADP + Estriol <-> NADPH + H+ + 16alpha-Hydroxyestrone  (cytosol)

12. 11beta,17beta-dihydroxy-4-androsten-3-one:NAD+ 17-oxidoreductase, EC 1.1.1.62
   NADH + H+ + 4-Androsten-11beta-ol-3,17-dione -> NAD + 11beta-Hydroxytestosterone  (cytosol)

13. 11beta,17beta-dihydroxy-4-androsten-3-one:NADP+ 17-oxidoreductase, EC 1.1.1.62
   NADP + 11beta-Hydroxytestosterone <-> NADPH + H+ + 4-Androsten-11beta-ol-3,17-dione  (cytosol)

Subsystem: Steroid hormone biosynthesis